Organism: Ovis aries

Ligands in cell-cell communication lists:
- LRRC4C: listed by ConnectomeDB2025; inferred from the human pair; PMID 14595443, 23986473, 25411505

Receptor: NTNG1